Heme O biosynthesis in Afipia broomeae ATCC 49717

Class: Porphyrin-containing compound metabolism. Proteins placed by automatic annotation (unreviewed entries).

Sub-pathway: heme O from protoheme
Step 1 of 1: heme o synthase (EC 2.5.1.141). Genes: ctaB (HMPREF9695_04197, K8NVG0)
  heme b + (2E,6E)-farnesyl diphosphate + H2O = Fe(II)-heme o + diphosphate [RHEA:28070]
